MapMan bin: Coenzyme metabolism > prenylquinone biosynthesis > solanesyl diphosphate synthase activities > trans-long-chain prenyl diphosphate synthase (PPPS)
Species: Tripterygium wilfordii
Database: MapMan bin assignment (PLAZA 5.0)
Identifier: 7.8.2.2
Parent bin: Coenzyme metabolism > prenylquinone biosynthesis > solanesyl diphosphate synthase activities

Genes assigned to this bin (2):
- TWI09G0900
- TWI73G0250
